MapMan bin: External stimuli response > symbiont > symbiosis signalling pathway > CCaMK-IPD3 kinase complex
Species: Salvia bowleyana
Database: MapMan bin assignment (PLAZA 5.0)
Identifier: 26.10.1.5
Parent bin: External stimuli response > symbiont > symbiosis signalling pathway
Child terms with annotated genes: External stimuli response > symbiont > symbiosis signalling pathway > CCaMK-IPD3 kinase complex > component CCaMK (1); External stimuli response > symbiont > symbiosis signalling pathway > CCaMK-IPD3 kinase complex > component IPD3/CYCLOPS (1)

External stimuli response > symbiont > symbiosis signalling pathway > CCaMK-IPD3 kinase complex > component CCaMK (1):
- SalBow6G6738

External stimuli response > symbiont > symbiosis signalling pathway > CCaMK-IPD3 kinase complex > component IPD3/CYCLOPS (1):
SalBow8G0140
